Organism: Fusarium poae. Proteins placed by automatic annotation (unreviewed entries).

Member: 2-(3-amino-3-carboxypropyl)histidine synthase (EC 2.5.1.108). Genes: FPOA_00643 (A0A1B8B1V0)
  L-histidyl-[translation elongation factor 2] + S-adenosyl-L-methionine = 2-[(3S)-amino-3-carboxypropyl]-L-histidyl-[translation elongation factor 2] + S-methyl-5'-thioadenosine + H(+) [RHEA:36783]
Member: diphthine methyl ester synthase (EC 2.1.1.314). Genes: FPOA_11157 (A0A1B8AG25)
  2-[(3S)-amino-3-carboxypropyl]-L-histidyl-[translation elongation factor 2] + 4 S-adenosyl-L-methionine = diphthine methyl ester-[translation elongation factor 2] + 4 S-adenosyl-L-homocysteine + 3 H(+) [RHEA:42652]
Member. Genes: FPOA_08137 (A0A1B8AN75)
  [3Fe-4S](1+)-[protein] + Fe(2+)-[Dph3] = [3Fe-4S](0)-[protein] + Fe(3+)-[Dph3] [RHEA:71235]
  2 [3Fe-4S](0)-[protein] + 2 Fe(2+)-[Dph3] + NADH = 2 [4Fe-4S](1+)-[protein] + 2 [Dph3] + NAD(+) + H(+) [RHEA:71239]
Other members. Genes: FPOA_09810 (A0A1B8AC89), FPOA_10459 (A0A1B8AE34)

Pathway: peptidyl-diphthamide biosynthesis (protein modification) in Fusarium poae.
